One subsystem of EMBL GEMs Niameybacter massiliensis Mt14, a genome-scale metabolic model of Niameybacter massiliensis Mt14: 3 reactions and 3 genes.
The model file names no subsystems; reactions are grouped by the subsystem or pathway that their identifiers have in BiGG, VMH, KEGG or MetaCyc, so a group may be only a fragment of its pathway.

1. Adenylate kinase (Inorganic triphosphate), EC 2.7.4.3
   AMP + Inorganic triphosphate <-> ADP + Diphosphate  (cytosol)
   Genes: WP_053983249.1

2. CTP synthase  NH3, EC 6.3.4.2
   ATP + Ammonium + UTP -> ADP + CTP + 2 H+ + Phosphate  (cytosol)
   Genes: WP_053982494.1

3. 5-Methylcytosine aminohydrolase, EC 3.5.4.1
   H+ + H2O + 5-Methylcytosine <-> Ammonium + Thymine  (cytosol)
   Genes: WP_053982422.1

Subsystem: Nucleotide Metabolism